Spliceosome - Tribolium castaneum (red flour beetle)
KEGG pathway tca03040
Organism: Tribolium castaneum (red flour beetle) (Eukaryotes > Animals > Insects > Coleoptera)
Genes are placed on KEGG's reference pathway by orthology. The organism may not use every step.
Class: Genetic Information Processing > Transcription

[Genes]
* Prp5 (661902): probable ATP-dependent RNA helicase DDX46 [K12811; EC 5.6.2.7]
* Hel25E (662877): ATP-dependent RNA helicase WM6 [K12812; EC 5.6.2.7]
* l(2)37Cb (659920): putative pre-mRNA-splicing factor ATP-dependent RNA helicase DHX16 [K12813; EC 5.6.2.6]
* l(1)G0007 (658113): pre-mRNA-splicing factor ATP-dependent RNA helicase PRP16 [K12815; EC 5.6.2.6]
* 655740: pre-mRNA-processing factor 17 [K12816]
* Prp18 (663611): pre-mRNA-splicing factor 18 [K12817]
* pea (661345): ATP-dependent RNA helicase DHX8 [K12818; EC 5.6.2.6]
* Slu7 (663504): pre-mRNA-splicing factor Slu7 [K12819]
* Dhx15 (654855): putative pre-mRNA-splicing factor ATP-dependent RNA helicase PRP1 [K12820; EC 5.6.2.6]
* SmB (663178): small nuclear ribonucleoprotein-associated protein B [K11086]
* SmD1 (658240): probable small nuclear ribonucleoprotein Sm D1 [K11087]
* SmD2 (657212): probable small nuclear ribonucleoprotein Sm D2 [K11096]
* SmD3 (661326): small nuclear ribonucleoprotein Sm D3 [K11088]
* SmE (103312296): probable small nuclear ribonucleoprotein E [K11097]
* SmF (658284): small nuclear ribonucleoprotein F [K11098]
* SNRPG (656057): probable small nuclear ribonucleoprotein G [K11099]
* snRNP-U1-70K (662320): U1 small nuclear ribonucleoprotein 70 kDa [K11093]
* snRNP-U1-C (664125): U1 small nuclear ribonucleoprotein C [K11095]
* Prp40 (658510): pre-mRNA-processing factor 40 homolog A [K12821]
* 658188: RNA-binding protein 25 [K12822]
* Rm62 (100141769): ATP-dependent RNA helicase p62 [K12823; EC 5.6.2.7]
* 103312134: DEAD-box ATP-dependent RNA helicase 20 [K12823; EC 5.6.2.7]
* 659146: transcription elongation regulator 1 [K12824]
* 658894: RNA-binding protein cabeza [K13098]
* U2A (660317): U2 small nuclear ribonucleoprotein A' [K11092]
* snf (656668): U1 small nuclear ribonucleoprotein A [K11094]
* Sf3a1 (658179): splicing factor 3A subunit 1 [K12825]
* Sf3a2 (662368): splicing factor 3A subunit 2 [K12826]
* noi (663376): splicing factor 3A subunit 3 [K12827]
* Sf3b1 (660131): splicing factor 3B subunit 1 [K12828]
* Sf3b2 (664413): splicing factor 3B subunit 2 [K12829]
* Sf3b3 (661396): splicing factor 3B subunit 3 [K12830]
* 656501: splicing factor 3B subunit 4 [K12831]
* Sf3b5 (655480): probable splicing factor 3B subunit 5 [K12832]
* Sf3b6 (658376): splicing factor 3B subunit 6 [K12833]
* Phf5a (655398): PHD finger-like domain-containing protein 5A [K12834]
* 663107: ATP-dependent RNA helicase DDX42 [K12835; EC 5.6.2.7]
* U2af38 (657904): splicing factor U2af 38 kDa subunit [K12836]
* U2af50 (663317): splicing factor U2AF 50 kDa subunit [K12837]
* Spf30 (663500): survival of motor neuron-related-splicing factor 30 [K12839]
* Spf45 (664035): splicing factor 45 [K12840]
* scaf6 (100142080): calcium homeostasis endoplasmic reticulum protein [K12841]
* 656319: U2 snRNP-associated SURP motif-containing protein [K12842]
* 103312953: U2 snRNP-associated SURP motif-containing protein [K12842]
* 655665: U6 snRNA-associated Sm-like protein LSm2 [K12621]
* LSm3 (662059): U6 snRNA-associated Sm-like protein LSm3 [K12622]
* 664220: U6 snRNA-associated Sm-like protein LSm4 [K12623]
* 657007: U6 snRNA-associated Sm-like protein LSm5 [K12624]
* 663017: U6 snRNA-associated Sm-like protein LSm6 [K12625]
* LSm7 (658224): U6 snRNA-associated Sm-like protein LSm7 [K12626]
* 660995: U6 snRNA-associated Sm-like protein LSm8 [K12627]
* Prp3 (657320): U4/U6 small nuclear ribonucleoprotein Prp3 [K12843]
* U4-U6-60K (663064): U4/U6 small nuclear ribonucleoprotein Prp4 [K12662]
* 658476: peptidyl-prolyl cis-trans isomerase H [K09567; EC 5.2.1.8]
* Prp31 (657532): U4/U6 small nuclear ribonucleoprotein Prp31 [K12844]
* hoip (664143): NHP2-like protein 1 [K12845]
* 659696: U4/U6.U5 small nuclear ribonucleoprotein 27 kDa protein [K12846]
* Usp39 (663264): U4/U6.U5 tri-snRNP-associated protein 2 [K12847]
* 663502: U4/U6.U5 tri-snRNP-associated protein 1 [K11984]
* 656305: zinc finger matrin-type protein 2 [K12848]
* Prp38 (100142399): pre-mRNA-splicing factor 38A [K12849]
* 658767: pre-mRNA-splicing factor 38B [K12850]
* 661338: 116 kDa U5 small nuclear ribonucleoprotein component [K12852]
* l(3)72Ab (659129): putative U5 small nuclear ribonucleoprotein 200 kDa helicase [K12854; EC 5.6.2.6]
* Prp6 (660250): pre-mRNA-processing factor 6 [K12855]
* Prp8 (655310): pre-mRNA-processing-splicing factor 8 [K12856]
* 656388: U5 small nuclear ribonucleoprotein 40 kDa protein [K12857]
* 664246: probable ATP-dependent RNA helicase DDX23 [K12858; EC 5.6.2.7]
* Dim1 (664328): thioredoxin-like 4A [K12859]
* Prp19 (658530): pre-mRNA-processing factor 19 [K10599; EC 2.3.2.27]
* Cdc5 (658182): cell division cycle 5-like protein [K12860]
* BCAS2 (659955): pre-mRNA-splicing factor SPF27 [K12861]
* Tango4 (656664): pleiotropic regulator 1 [K12862]
* c12.1 (661505): protein CWC15 homolog [K12863]
* 655727: beta-catenin-like protein 1 [K12864]
* 656451: heat shock 70 kDa protein II [K03283]
* hsp68a (100142317): heat shock protein 68a [K03283]
* 655234: heat shock protein TC005094 [K03283]
* 657158: heat shock 70 kDa protein cognate 4 [K03283]
* 663293: heat shock protein 70 A1 [K03283]
* hsp68b (100142517): heat shock protein 68b [K03283]
* 659796: heat shock 70 kDa protein [K03283]
* 664101: heat shock 70 kDa protein [K03283]
* 100142620: heat shock cognate 71 kDa protein [K03283]
* Hsc70-2 (662326): heat shock 70 kDa protein cognate 2 [K03283]
* PQBP1 (657337): polyglutamine-binding protein 1 [K12865]
* 659610: WW domain-binding protein 11 [K12866]
* Bx42 (660156): puff-specific protein Bx42 [K06063]
* fand (656462): pre-mRNA-splicing factor SYF1 [K12867]
* 657280: pre-mRNA-splicing factor Syf2 [K12868]
* crn (661183): protein crooked neck [K12869]
* 659037: pre-mRNA-splicing factor ISY1 homolog [K12870]
* Cypl (659844): peptidyl-prolyl cis-trans isomerase-like 1 [K12733; EC 5.2.1.8]
* cyp33 (100142318): peptidyl-prolyl cis-trans isomerase E [K09564; EC 5.2.1.8]
* 660856: coiled-coil domain-containing protein 12 [K12871]
* 663891: pre-mRNA-splicing factor RBM22 [K12872]
* l(1)10Bb (659693): protein BUD31 homolog [K12873]
* AQR (659993): intron-binding protein aquarius [K12874]
* Acn (658123): apoptotic chromatin condensation inducer [K12875]
* 664411: eukaryotic initiation factor 4A-III [K13025; EC 5.6.2.7]
* tsu (656135): tsunagi [K12876]
* mago (656056): mago nashi [K12877]
* Hpr1 (658815): THO complex subunit 1 [K12878]
* tho2 (663288): THO complex subunit 2 [K12879]
* tex (656215): THO complex subunit 3 [K12880]
* Ref1 (660256): THO complex subunit 4 [K12881]
* Cbp80 (661829): nuclear cap-binding protein subunit 1 [K12882]
* Cbp20 (663946): nuclear cap-binding protein subunit 2 [K12883]
* 657465: heterogeneous nuclear ribonucleoprotein A1, A2/B1 homolog [K12741]
* HnRNP-K (656952): heterogeneous nuclear ribonucleoprotein K [K12886]
* SF2 (655610): serine/arginine-rich splicing factor 1A [K12890]
* SC35 (658451): serine/arginine-rich splicing factor 2 [K12891]
* 659359: regulator of rDNA transcription protein 5 [K12891]
* 657932: serine-arginine protein 55 [K12893]
* 661817: serine-arginine protein 55 [K12893]
* 100142195: serine/arginine-rich splicing factor RSZ21 [K12896]
* 657225: serine/arginine-rich splicing factor 7 [K12896]
* tra2-1 (656964): transformer-2 protein homolog beta [K12897]
